Organism: Mus musculus (translated from human by orthology)
Evidence: text mining, prediction, high-throughput screens or automatic expansion of pathway diagrams; not curated as such by hand

Text-mined or predicted regulation:
1. Egr1 (Early growth response protein 1) regulates transcription of [this gene product] [PAZAR, DoRothEA confidence D; PMID 20690147]
2. Transcription factors without a cited paper, each regulates transcription of [this gene product]: Ctcf, E2f1, Esr1, Fos, Stat1, Tfap2c [PAZAR, DoRothEA confidence D]

Target: Catsper1
Identifier: Q91ZR5
Protein name: Cation channel sperm-associated protein 1